Reactions with no subsystem in Eremothecium sinecaudum (part 4 of 16)
Subsystem of ecModel_batch_improved (Yeast-Species-GEMs, ec_Eremothecium_sinecaudum_GEM), a genome-scale metabolic model of Eremothecium sinecaudum. It holds 3040 reactions and 490 genes.

620. AMP transport, cytoplasm-ER membrane
   AMP [cytoplasm] => AMP [endoplasmic reticulum membrane]

621. NADPH transport, cytoplasm-lipid particle
   NADPH [cytoplasm] => NADPH [lipid particle]

622. ATP transport, cytoplasm-lipid particle
   ATP [cytoplasm] => ATP [lipid particle]

623. AMP transport, cytoplasm-lipid particle
   AMP [cytoplasm] => AMP [lipid particle]

624. diphosphate transport, cytoplasm-lipid particle
   diphosphate [cytoplasm] => diphosphate [lipid particle]

625. H2O transport, cytoplasm-lipid particle
   H2O [cytoplasm] => H2O [lipid particle]

626. ATP transport, cytoplasm-cell envelope
   ATP [cytoplasm] => ATP [cell envelope]

627. ADP transport, cytoplasm-cell envelope
   ADP [cytoplasm] => ADP [cell envelope]

628. H+ transport, cytoplasm-cell envelope
   H+ [cytoplasm] => H+ [cell envelope]

629. H2O transport, cytoplasm-cell envelope
   H2O [cytoplasm] => H2O [cell envelope]
   Genes: AW171_hschr42688 [A0A0X8HSR2_9SACH]

630. phosphate transport, cytoplasm-cell envelope
   phosphate [cytoplasm] => phosphate [cell envelope]
   Genes: AW171_hschr31425 [A0A109UW06_9SACH] or A0A0X8HRW1_9SACH or A0A120K2G3_9SACH

631. H2O transport, cytoplasm-vacuolar membrane
   H2O [cytoplasm] => H2O [vacuolar membrane]

632. phosphate transport, cytoplasm-vacuolar membrane
   phosphate [cytoplasm] => phosphate [vacuolar membrane]
   Genes: AW171_hschr31425 [A0A109UW06_9SACH] or A0A120K2G3_9SACH

633. H+ transport, cytoplasm-vacuolar membrane
   H+ [cytoplasm] => H+ [vacuolar membrane]

634. ATP transport, cytoplasm-vacuolar membrane
   ATP [cytoplasm] => ATP [vacuolar membrane]

635. ADP transport, cytoplasm-vacuolar membrane
   ADP [cytoplasm] => ADP [vacuolar membrane]

636. carbon dioxide transport, cytoplasm-vacuolar membrane
   CO2 [cytoplasm] => CO2 [vacuolar membrane]

637. H2O transport, cytoplasm-Golgi membrane
   H2O [cytoplasm] => H2O [Golgi membrane]

638. phosphate transport, cytoplasm-Golgi membrane
   phosphate [cytoplasm] => phosphate [Golgi membrane]

639. H+ transport, cytoplasm-Golgi membrane
   H+ [cytoplasm] => H+ [Golgi membrane]

640. carbon dioxide transport, cytoplasm-Golgi membrane
   CO2 [cytoplasm] => CO2 [Golgi membrane]

641. ATP transport, cytoplasm-Golgi membrane
   ATP [cytoplasm] => ATP [Golgi membrane]

642. ADP transport, cytoplasm-Golgi membrane
   ADP [cytoplasm] => ADP [Golgi membrane]

643. H2O transport, cytoplasm-mitochondrial membrane
   H2O [cytoplasm] => H2O [mitochondrial membrane]

644. carbon dioxide transport, cytoplasm-mitochondrial membrane
   CO2 [cytoplasm] => CO2 [mitochondrial membrane]

645. coenzyme A transport, mitochondrial membrane-cytoplasm
   CoA [mitochondrial membrane] => CoA [cytoplasm]
   Genes: A0A0X8HVP0_9SACH

646. phosphate transport, ER-ER membrane
   phosphate [endoplasmic reticulum] => phosphate [endoplasmic reticulum membrane]

647. H+ transport, mitochondrion-mitochondrial membrane
   H+ [mitochondrion] => H+ [mitochondrial membrane]

648. CMP transport, mitochondrion-mitochondrial membrane
   CMP [mitochondrion] => CMP [mitochondrial membrane]
   Genes: A0A0X8HSX4_9SACH

649. phosphate transport, mitochondrion-mitochondrial membrane
   phosphate [mitochondrion] => phosphate [mitochondrial membrane]
   Genes: A0A0X8HT66_9SACH

650. diphosphate transport, mitochondrion-mitochondrial membrane
   diphosphate [mitochondrion] => diphosphate [mitochondrial membrane]

651. non-growth associated maintenance reaction
   ATP + H2O => ADP + H+ + phosphate  (cytoplasm)

652. phytosphingosine [endoplasmic reticulum] SLIME rxn
   phytosphingosine [endoplasmic reticulum] => 0.317513 long-chain base backbone [endoplasmic reticulum] + 0.284483 C18:0 chain [cytoplasm]
   Note: NOTES: pseudo-reaction part of the SLIMEr formalism (PR #112); units in mg/gDWh

653. long-chain base transport
   long-chain base backbone [endoplasmic reticulum] => long-chain base backbone [cytoplasm]
   Note: NOTES: pseudo-reaction part of the SLIMEr formalism (PR #112); units in mg/gDWh

654. lipid chain pseudoreaction
   0.00472372 C16:0 chain + 0.0138631 C16:1 chain + 0.00132398 C18:0 chain + 0.00508639 C18:1 chain => lipid chain  (cytoplasm)
   Note: NOTES: pseudo-reaction part of the SLIMEr formalism (PR #112); units in mg/gDWh

655. lipid pseudoreaction - merge
   lipid backbone + lipid chain => lipid  (cytoplasm)
   Note: NOTES: pseudo-reaction part of the SLIMEr formalism (PR #112); units in mg/gDWh

656. phytosphingosine 1-phosphate [endoplasmic reticulum] SLIME rxn
   phytosphingosine 1-phosphate [endoplasmic reticulum] => 0.397493 long-chain base phosphate backbone [endoplasmic reticulum] + 0.284483 C18:0 chain [cytoplasm]
   Note: NOTES: pseudo-reaction part of the SLIMEr formalism (PR #112); units in mg/gDWh

657. long-chain base phosphate transport
   long-chain base phosphate backbone [endoplasmic reticulum] => long-chain base phosphate backbone [cytoplasm]
   Note: NOTES: pseudo-reaction part of the SLIMEr formalism (PR #112); units in mg/gDWh

658. sphinganine [endoplasmic reticulum] SLIME rxn
   sphinganine [endoplasmic reticulum] => 0.302521 long-chain base backbone [endoplasmic reticulum] + 0.284483 C18:0 chain [cytoplasm]
   Note: NOTES: pseudo-reaction part of the SLIMEr formalism (PR #112); units in mg/gDWh

659. sphinganine 1-phosphate [endoplasmic reticulum] SLIME rxn
   sphinganine 1-phosphate [endoplasmic reticulum] => 0.380485 long-chain base phosphate backbone [endoplasmic reticulum] + 0.284483 C18:0 chain [cytoplasm]
   Note: NOTES: pseudo-reaction part of the SLIMEr formalism (PR #112); units in mg/gDWh

660. phosphatidylglycerol (1-16:0, 2-16:1) [mitochondrial membrane] SLIME rxn
   phosphatidylglycerol (1-16:0, 2-16:1) [mitochondrial membrane] => 0.720965 phosphatidylglycerol backbone [mitochondrial membrane] + 0.256429 C16:0 chain [cytoplasm] + 0.254413 C16:1 chain [cytoplasm]
   Note: NOTES: pseudo-reaction part of the SLIMEr formalism (PR #112); units in mg/gDWh

661. phosphatidylglycerol transport
   phosphatidylglycerol backbone [mitochondrial membrane] => phosphatidylglycerol backbone [cytoplasm]
   Note: NOTES: pseudo-reaction part of the SLIMEr formalism (PR #112); units in mg/gDWh

662. phosphatidylglycerol (1-16:1, 2-16:1) [mitochondrial membrane] SLIME rxn
   phosphatidylglycerol (1-16:1, 2-16:1) [mitochondrial membrane] => 0.71895 phosphatidylglycerol backbone [mitochondrial membrane] + 0.508826 C16:1 chain [cytoplasm]
   Note: NOTES: pseudo-reaction part of the SLIMEr formalism (PR #112); units in mg/gDWh

663. phosphatidylglycerol (1-18:0, 2-16:1) [mitochondrial membrane] SLIME rxn
   phosphatidylglycerol (1-18:0, 2-16:1) [mitochondrial membrane] => 0.749019 phosphatidylglycerol backbone [mitochondrial membrane] + 0.254413 C16:1 chain [cytoplasm] + 0.284483 C18:0 chain [cytoplasm]
   Note: NOTES: pseudo-reaction part of the SLIMEr formalism (PR #112); units in mg/gDWh

664. phosphatidylglycerol (1-18:1, 2-16:1) [mitochondrial membrane] SLIME rxn
   phosphatidylglycerol (1-18:1, 2-16:1) [mitochondrial membrane] => 0.747003 phosphatidylglycerol backbone [mitochondrial membrane] + 0.254413 C16:1 chain [cytoplasm] + 0.282467 C18:1 chain [cytoplasm]
   Note: NOTES: pseudo-reaction part of the SLIMEr formalism (PR #112); units in mg/gDWh

665. phosphatidylglycerol (1-16:0, 2-18:1) [mitochondrial membrane] SLIME rxn
   phosphatidylglycerol (1-16:0, 2-18:1) [mitochondrial membrane] => 0.749019 phosphatidylglycerol backbone [mitochondrial membrane] + 0.256429 C16:0 chain [cytoplasm] + 0.282467 C18:1 chain [cytoplasm]
   Note: NOTES: pseudo-reaction part of the SLIMEr formalism (PR #112); units in mg/gDWh

666. phosphatidylglycerol (1-16:1, 2-18:1) [mitochondrial membrane] SLIME rxn
   phosphatidylglycerol (1-16:1, 2-18:1) [mitochondrial membrane] => 0.747003 phosphatidylglycerol backbone [mitochondrial membrane] + 0.254413 C16:1 chain [cytoplasm] + 0.282467 C18:1 chain [cytoplasm]
   Note: NOTES: pseudo-reaction part of the SLIMEr formalism (PR #112); units in mg/gDWh

667. cardiolipin (1-16:0, 2-16:1, 3-16:0, 4-16:1) [mitochondrial membrane] SLIME rxn
   cardiolipin (1-16:0, 2-16:1, 3-16:0, 4-16:1) [mitochondrial membrane] => 1.35185 cardiolipin backbone [mitochondrial membrane] + 0.512858 C16:0 chain [cytoplasm] + 0.508826 C16:1 chain [cytoplasm]
   Note: NOTES: pseudo-reaction part of the SLIMEr formalism (PR #112); units in mg/gDWh

668. cardiolipin transport
   cardiolipin backbone [mitochondrial membrane] => cardiolipin backbone [cytoplasm]
   Note: NOTES: pseudo-reaction part of the SLIMEr formalism (PR #112); units in mg/gDWh

669. cardiolipin (1-16:0, 2-16:1, 3-16:1, 4-16:1) [mitochondrial membrane] SLIME rxn
   cardiolipin (1-16:0, 2-16:1, 3-16:1, 4-16:1) [mitochondrial membrane] => 1.34782 cardiolipin backbone [mitochondrial membrane] + 0.256429 C16:0 chain [cytoplasm] + 0.763239 C16:1 chain [cytoplasm]
   Note: NOTES: pseudo-reaction part of the SLIMEr formalism (PR #112); units in mg/gDWh

670. cardiolipin (1-16:0, 2-16:1, 3-18:0, 4-16:1) [mitochondrial membrane] SLIME rxn
   cardiolipin (1-16:0, 2-16:1, 3-18:0, 4-16:1) [mitochondrial membrane] => 1.37991 cardiolipin backbone [mitochondrial membrane] + 0.256429 C16:0 chain [cytoplasm] + 0.508826 C16:1 chain [cytoplasm] + 0.284483 C18:0 chain [cytoplasm]
   Note: NOTES: pseudo-reaction part of the SLIMEr formalism (PR #112); units in mg/gDWh

671. cardiolipin (1-16:0, 2-16:1, 3-18:1, 4-16:1) [mitochondrial membrane] SLIME rxn
   cardiolipin (1-16:0, 2-16:1, 3-18:1, 4-16:1) [mitochondrial membrane] => 1.37587 cardiolipin backbone [mitochondrial membrane] + 0.256429 C16:0 chain [cytoplasm] + 0.508826 C16:1 chain [cytoplasm] + 0.282467 C18:1 chain [cytoplasm]
   Note: NOTES: pseudo-reaction part of the SLIMEr formalism (PR #112); units in mg/gDWh

672. cardiolipin (1-16:0, 2-16:1, 3-16:0, 4-18:1) [mitochondrial membrane] SLIME rxn
   cardiolipin (1-16:0, 2-16:1, 3-16:0, 4-18:1) [mitochondrial membrane] => 1.37991 cardiolipin backbone [mitochondrial membrane] + 0.512858 C16:0 chain [cytoplasm] + 0.254413 C16:1 chain [cytoplasm] + 0.282467 C18:1 chain [cytoplasm]
   Note: NOTES: pseudo-reaction part of the SLIMEr formalism (PR #112); units in mg/gDWh

673. cardiolipin (1-16:0, 2-16:1, 3-16:1, 4-18:1) [mitochondrial membrane] SLIME rxn
   cardiolipin (1-16:0, 2-16:1, 3-16:1, 4-18:1) [mitochondrial membrane] => 1.37587 cardiolipin backbone [mitochondrial membrane] + 0.256429 C16:0 chain [cytoplasm] + 0.508826 C16:1 chain [cytoplasm] + 0.282467 C18:1 chain [cytoplasm]
   Note: NOTES: pseudo-reaction part of the SLIMEr formalism (PR #112); units in mg/gDWh

674. cardiolipin (1-16:1, 2-16:1, 3-16:0, 4-16:1) [mitochondrial membrane] SLIME rxn
   cardiolipin (1-16:1, 2-16:1, 3-16:0, 4-16:1) [mitochondrial membrane] => 1.34984 cardiolipin backbone [mitochondrial membrane] + 0.256429 C16:0 chain [cytoplasm] + 0.763239 C16:1 chain [cytoplasm]
   Note: NOTES: pseudo-reaction part of the SLIMEr formalism (PR #112); units in mg/gDWh

675. cardiolipin (1-16:1, 2-16:1, 3-16:1, 4-16:1) [mitochondrial membrane] SLIME rxn
   cardiolipin (1-16:1, 2-16:1, 3-16:1, 4-16:1) [mitochondrial membrane] => 1.3458 cardiolipin backbone [mitochondrial membrane] + 1.01765 C16:1 chain [cytoplasm]
   Note: NOTES: pseudo-reaction part of the SLIMEr formalism (PR #112); units in mg/gDWh

676. cardiolipin (1-16:1, 2-16:1, 3-18:0, 4-16:1) [mitochondrial membrane] SLIME rxn
   cardiolipin (1-16:1, 2-16:1, 3-18:0, 4-16:1) [mitochondrial membrane] => 1.37789 cardiolipin backbone [mitochondrial membrane] + 0.763239 C16:1 chain [cytoplasm] + 0.284483 C18:0 chain [cytoplasm]
   Note: NOTES: pseudo-reaction part of the SLIMEr formalism (PR #112); units in mg/gDWh

677. cardiolipin (1-16:1, 2-16:1, 3-18:1, 4-16:1) [mitochondrial membrane] SLIME rxn
   cardiolipin (1-16:1, 2-16:1, 3-18:1, 4-16:1) [mitochondrial membrane] => 1.37386 cardiolipin backbone [mitochondrial membrane] + 0.763239 C16:1 chain [cytoplasm] + 0.282467 C18:1 chain [cytoplasm]
   Note: NOTES: pseudo-reaction part of the SLIMEr formalism (PR #112); units in mg/gDWh

678. cardiolipin (1-16:1, 2-16:1, 3-16:0, 4-18:1) [mitochondrial membrane] SLIME rxn
   cardiolipin (1-16:1, 2-16:1, 3-16:0, 4-18:1) [mitochondrial membrane] => 1.37789 cardiolipin backbone [mitochondrial membrane] + 0.256429 C16:0 chain [cytoplasm] + 0.508826 C16:1 chain [cytoplasm] + 0.282467 C18:1 chain [cytoplasm]
   Note: NOTES: pseudo-reaction part of the SLIMEr formalism (PR #112); units in mg/gDWh

679. cardiolipin (1-16:1, 2-16:1, 3-16:1, 4-18:1) [mitochondrial membrane] SLIME rxn
   cardiolipin (1-16:1, 2-16:1, 3-16:1, 4-18:1) [mitochondrial membrane] => 1.37386 cardiolipin backbone [mitochondrial membrane] + 0.763239 C16:1 chain [cytoplasm] + 0.282467 C18:1 chain [cytoplasm]
   Note: NOTES: pseudo-reaction part of the SLIMEr formalism (PR #112); units in mg/gDWh

680. cardiolipin (1-18:0, 2-16:1, 3-16:0, 4-16:1) [mitochondrial membrane] SLIME rxn
   cardiolipin (1-18:0, 2-16:1, 3-16:0, 4-16:1) [mitochondrial membrane] => 1.37991 cardiolipin backbone [mitochondrial membrane] + 0.256429 C16:0 chain [cytoplasm] + 0.508826 C16:1 chain [cytoplasm] + 0.284483 C18:0 chain [cytoplasm]
   Note: NOTES: pseudo-reaction part of the SLIMEr formalism (PR #112); units in mg/gDWh

681. cardiolipin (1-18:0, 2-16:1, 3-16:1, 4-16:1) [mitochondrial membrane] SLIME rxn
   cardiolipin (1-18:0, 2-16:1, 3-16:1, 4-16:1) [mitochondrial membrane] => 1.37587 cardiolipin backbone [mitochondrial membrane] + 0.763239 C16:1 chain [cytoplasm] + 0.284483 C18:0 chain [cytoplasm]
   Note: NOTES: pseudo-reaction part of the SLIMEr formalism (PR #112); units in mg/gDWh

682. cardiolipin (1-18:0, 2-16:1, 3-18:0, 4-16:1) [mitochondrial membrane] SLIME rxn
   cardiolipin (1-18:0, 2-16:1, 3-18:0, 4-16:1) [mitochondrial membrane] => 1.40796 cardiolipin backbone [mitochondrial membrane] + 0.508826 C16:1 chain [cytoplasm] + 0.568965 C18:0 chain [cytoplasm]
   Note: NOTES: pseudo-reaction part of the SLIMEr formalism (PR #112); units in mg/gDWh

683. cardiolipin (1-18:0, 2-16:1, 3-18:1, 4-16:1) [mitochondrial membrane] SLIME rxn
   cardiolipin (1-18:0, 2-16:1, 3-18:1, 4-16:1) [mitochondrial membrane] => 1.40393 cardiolipin backbone [mitochondrial membrane] + 0.508826 C16:1 chain [cytoplasm] + 0.284483 C18:0 chain [cytoplasm] + 0.282467 C18:1 chain [cytoplasm]
   Note: NOTES: pseudo-reaction part of the SLIMEr formalism (PR #112); units in mg/gDWh

684. cardiolipin (1-18:0, 2-16:1, 3-16:0, 4-18:1) [mitochondrial membrane] SLIME rxn
   cardiolipin (1-18:0, 2-16:1, 3-16:0, 4-18:1) [mitochondrial membrane] => 1.40796 cardiolipin backbone [mitochondrial membrane] + 0.256429 C16:0 chain [cytoplasm] + 0.254413 C16:1 chain [cytoplasm] + 0.284483 C18:0 chain [cytoplasm] + 0.282467 C18:1 chain [cytoplasm]
   Note: NOTES: pseudo-reaction part of the SLIMEr formalism (PR #112); units in mg/gDWh

685. cardiolipin (1-18:0, 2-16:1, 3-16:1, 4-18:1) [mitochondrial membrane] SLIME rxn
   cardiolipin (1-18:0, 2-16:1, 3-16:1, 4-18:1) [mitochondrial membrane] => 1.40393 cardiolipin backbone [mitochondrial membrane] + 0.508826 C16:1 chain [cytoplasm] + 0.284483 C18:0 chain [cytoplasm] + 0.282467 C18:1 chain [cytoplasm]
   Note: NOTES: pseudo-reaction part of the SLIMEr formalism (PR #112); units in mg/gDWh

686. cardiolipin (1-18:1, 2-16:1, 3-16:0, 4-16:1) [mitochondrial membrane] SLIME rxn
   cardiolipin (1-18:1, 2-16:1, 3-16:0, 4-16:1) [mitochondrial membrane] => 1.37789 cardiolipin backbone [mitochondrial membrane] + 0.256429 C16:0 chain [cytoplasm] + 0.508826 C16:1 chain [cytoplasm] + 0.282467 C18:1 chain [cytoplasm]
   Note: NOTES: pseudo-reaction part of the SLIMEr formalism (PR #112); units in mg/gDWh

687. cardiolipin (1-18:1, 2-16:1, 3-16:1, 4-16:1) [mitochondrial membrane] SLIME rxn
   cardiolipin (1-18:1, 2-16:1, 3-16:1, 4-16:1) [mitochondrial membrane] => 1.37386 cardiolipin backbone [mitochondrial membrane] + 0.763239 C16:1 chain [cytoplasm] + 0.282467 C18:1 chain [cytoplasm]
   Note: NOTES: pseudo-reaction part of the SLIMEr formalism (PR #112); units in mg/gDWh

688. cardiolipin (1-18:1, 2-16:1, 3-18:0, 4-16:1) [mitochondrial membrane] SLIME rxn
   cardiolipin (1-18:1, 2-16:1, 3-18:0, 4-16:1) [mitochondrial membrane] => 1.40594 cardiolipin backbone [mitochondrial membrane] + 0.508826 C16:1 chain [cytoplasm] + 0.284483 C18:0 chain [cytoplasm] + 0.282467 C18:1 chain [cytoplasm]
   Note: NOTES: pseudo-reaction part of the SLIMEr formalism (PR #112); units in mg/gDWh

689. cardiolipin (1-18:1, 2-16:1, 3-18:1, 4-16:1) [mitochondrial membrane] SLIME rxn
   cardiolipin (1-18:1, 2-16:1, 3-18:1, 4-16:1) [mitochondrial membrane] => 1.40191 cardiolipin backbone [mitochondrial membrane] + 0.508826 C16:1 chain [cytoplasm] + 0.564934 C18:1 chain [cytoplasm]
   Note: NOTES: pseudo-reaction part of the SLIMEr formalism (PR #112); units in mg/gDWh

690. cardiolipin (1-18:1, 2-16:1, 3-16:0, 4-18:1) [mitochondrial membrane] SLIME rxn
   cardiolipin (1-18:1, 2-16:1, 3-16:0, 4-18:1) [mitochondrial membrane] => 1.40594 cardiolipin backbone [mitochondrial membrane] + 0.256429 C16:0 chain [cytoplasm] + 0.254413 C16:1 chain [cytoplasm] + 0.564934 C18:1 chain [cytoplasm]
   Note: NOTES: pseudo-reaction part of the SLIMEr formalism (PR #112); units in mg/gDWh

691. cardiolipin (1-18:1, 2-16:1, 3-16:1, 4-18:1) [mitochondrial membrane] SLIME rxn
   cardiolipin (1-18:1, 2-16:1, 3-16:1, 4-18:1) [mitochondrial membrane] => 1.40191 cardiolipin backbone [mitochondrial membrane] + 0.508826 C16:1 chain [cytoplasm] + 0.564934 C18:1 chain [cytoplasm]
   Note: NOTES: pseudo-reaction part of the SLIMEr formalism (PR #112); units in mg/gDWh

692. cardiolipin (1-16:0, 2-18:1, 3-16:0, 4-16:1) [mitochondrial membrane] SLIME rxn
   cardiolipin (1-16:0, 2-18:1, 3-16:0, 4-16:1) [mitochondrial membrane] => 1.37991 cardiolipin backbone [mitochondrial membrane] + 0.512858 C16:0 chain [cytoplasm] + 0.254413 C16:1 chain [cytoplasm] + 0.282467 C18:1 chain [cytoplasm]
   Note: NOTES: pseudo-reaction part of the SLIMEr formalism (PR #112); units in mg/gDWh

693. cardiolipin (1-16:0, 2-18:1, 3-16:1, 4-16:1) [mitochondrial membrane] SLIME rxn
   cardiolipin (1-16:0, 2-18:1, 3-16:1, 4-16:1) [mitochondrial membrane] => 1.37587 cardiolipin backbone [mitochondrial membrane] + 0.256429 C16:0 chain [cytoplasm] + 0.508826 C16:1 chain [cytoplasm] + 0.282467 C18:1 chain [cytoplasm]
   Note: NOTES: pseudo-reaction part of the SLIMEr formalism (PR #112); units in mg/gDWh

694. cardiolipin (1-16:0, 2-18:1, 3-18:0, 4-16:1) [mitochondrial membrane] SLIME rxn
   cardiolipin (1-16:0, 2-18:1, 3-18:0, 4-16:1) [mitochondrial membrane] => 1.40796 cardiolipin backbone [mitochondrial membrane] + 0.256429 C16:0 chain [cytoplasm] + 0.254413 C16:1 chain [cytoplasm] + 0.284483 C18:0 chain [cytoplasm] + 0.282467 C18:1 chain [cytoplasm]
   Note: NOTES: pseudo-reaction part of the SLIMEr formalism (PR #112); units in mg/gDWh

695. cardiolipin (1-16:0, 2-18:1, 3-18:1, 4-16:1) [mitochondrial membrane] SLIME rxn
   cardiolipin (1-16:0, 2-18:1, 3-18:1, 4-16:1) [mitochondrial membrane] => 1.40393 cardiolipin backbone [mitochondrial membrane] + 0.256429 C16:0 chain [cytoplasm] + 0.254413 C16:1 chain [cytoplasm] + 0.564934 C18:1 chain [cytoplasm]
   Note: NOTES: pseudo-reaction part of the SLIMEr formalism (PR #112); units in mg/gDWh

696. cardiolipin (1-16:0, 2-18:1, 3-16:0, 4-18:1) [mitochondrial membrane] SLIME rxn
   cardiolipin (1-16:0, 2-18:1, 3-16:0, 4-18:1) [mitochondrial membrane] => 1.40796 cardiolipin backbone [mitochondrial membrane] + 0.512858 C16:0 chain [cytoplasm] + 0.564934 C18:1 chain [cytoplasm]
   Note: NOTES: pseudo-reaction part of the SLIMEr formalism (PR #112); units in mg/gDWh

697. cardiolipin (1-16:0, 2-18:1, 3-16:1, 4-18:1) [mitochondrial membrane] SLIME rxn
   cardiolipin (1-16:0, 2-18:1, 3-16:1, 4-18:1) [mitochondrial membrane] => 1.40393 cardiolipin backbone [mitochondrial membrane] + 0.256429 C16:0 chain [cytoplasm] + 0.254413 C16:1 chain [cytoplasm] + 0.564934 C18:1 chain [cytoplasm]
   Note: NOTES: pseudo-reaction part of the SLIMEr formalism (PR #112); units in mg/gDWh

698. cardiolipin (1-16:1, 2-18:1, 3-16:0, 4-16:1) [mitochondrial membrane] SLIME rxn
   cardiolipin (1-16:1, 2-18:1, 3-16:0, 4-16:1) [mitochondrial membrane] => 1.37789 cardiolipin backbone [mitochondrial membrane] + 0.256429 C16:0 chain [cytoplasm] + 0.508826 C16:1 chain [cytoplasm] + 0.282467 C18:1 chain [cytoplasm]
   Note: NOTES: pseudo-reaction part of the SLIMEr formalism (PR #112); units in mg/gDWh

699. cardiolipin (1-16:1, 2-18:1, 3-16:1, 4-16:1) [mitochondrial membrane] SLIME rxn
   cardiolipin (1-16:1, 2-18:1, 3-16:1, 4-16:1) [mitochondrial membrane] => 1.37386 cardiolipin backbone [mitochondrial membrane] + 0.763239 C16:1 chain [cytoplasm] + 0.282467 C18:1 chain [cytoplasm]
   Note: NOTES: pseudo-reaction part of the SLIMEr formalism (PR #112); units in mg/gDWh

700. cardiolipin (1-16:1, 2-18:1, 3-18:0, 4-16:1) [mitochondrial membrane] SLIME rxn
   cardiolipin (1-16:1, 2-18:1, 3-18:0, 4-16:1) [mitochondrial membrane] => 1.40594 cardiolipin backbone [mitochondrial membrane] + 0.508826 C16:1 chain [cytoplasm] + 0.284483 C18:0 chain [cytoplasm] + 0.282467 C18:1 chain [cytoplasm]
   Note: NOTES: pseudo-reaction part of the SLIMEr formalism (PR #112); units in mg/gDWh

701. cardiolipin (1-16:1, 2-18:1, 3-18:1, 4-16:1) [mitochondrial membrane] SLIME rxn
   cardiolipin (1-16:1, 2-18:1, 3-18:1, 4-16:1) [mitochondrial membrane] => 1.40191 cardiolipin backbone [mitochondrial membrane] + 0.508826 C16:1 chain [cytoplasm] + 0.564934 C18:1 chain [cytoplasm]
   Note: NOTES: pseudo-reaction part of the SLIMEr formalism (PR #112); units in mg/gDWh

702. cardiolipin (1-16:1, 2-18:1, 3-16:0, 4-18:1) [mitochondrial membrane] SLIME rxn
   cardiolipin (1-16:1, 2-18:1, 3-16:0, 4-18:1) [mitochondrial membrane] => 1.40594 cardiolipin backbone [mitochondrial membrane] + 0.256429 C16:0 chain [cytoplasm] + 0.254413 C16:1 chain [cytoplasm] + 0.564934 C18:1 chain [cytoplasm]
   Note: NOTES: pseudo-reaction part of the SLIMEr formalism (PR #112); units in mg/gDWh

703. cardiolipin (1-16:1, 2-18:1, 3-16:1, 4-18:1) [mitochondrial membrane] SLIME rxn
   cardiolipin (1-16:1, 2-18:1, 3-16:1, 4-18:1) [mitochondrial membrane] => 1.40191 cardiolipin backbone [mitochondrial membrane] + 0.508826 C16:1 chain [cytoplasm] + 0.564934 C18:1 chain [cytoplasm]
   Note: NOTES: pseudo-reaction part of the SLIMEr formalism (PR #112); units in mg/gDWh

704. cardiolipin (1-18:1, 2-18:1, 3-16:0, 4-16:1) [mitochondrial membrane] SLIME rxn
   cardiolipin (1-18:1, 2-18:1, 3-16:0, 4-16:1) [mitochondrial membrane] => 1.40594 cardiolipin backbone [mitochondrial membrane] + 0.256429 C16:0 chain [cytoplasm] + 0.254413 C16:1 chain [cytoplasm] + 0.564934 C18:1 chain [cytoplasm]
   Note: NOTES: pseudo-reaction part of the SLIMEr formalism (PR #112); units in mg/gDWh

705. cardiolipin (1-18:1, 2-18:1, 3-16:1, 4-16:1) [mitochondrial membrane] SLIME rxn
   cardiolipin (1-18:1, 2-18:1, 3-16:1, 4-16:1) [mitochondrial membrane] => 1.40191 cardiolipin backbone [mitochondrial membrane] + 0.508826 C16:1 chain [cytoplasm] + 0.564934 C18:1 chain [cytoplasm]
   Note: NOTES: pseudo-reaction part of the SLIMEr formalism (PR #112); units in mg/gDWh

706. cardiolipin (1-18:1, 2-18:1, 3-18:0, 4-16:1) [mitochondrial membrane] SLIME rxn
   cardiolipin (1-18:1, 2-18:1, 3-18:0, 4-16:1) [mitochondrial membrane] => 1.434 cardiolipin backbone [mitochondrial membrane] + 0.254413 C16:1 chain [cytoplasm] + 0.284483 C18:0 chain [cytoplasm] + 0.564934 C18:1 chain [cytoplasm]
   Note: NOTES: pseudo-reaction part of the SLIMEr formalism (PR #112); units in mg/gDWh

707. cardiolipin (1-18:1, 2-18:1, 3-18:1, 4-16:1) [mitochondrial membrane] SLIME rxn
   cardiolipin (1-18:1, 2-18:1, 3-18:1, 4-16:1) [mitochondrial membrane] => 1.42997 cardiolipin backbone [mitochondrial membrane] + 0.254413 C16:1 chain [cytoplasm] + 0.8474 C18:1 chain [cytoplasm]
   Note: NOTES: pseudo-reaction part of the SLIMEr formalism (PR #112); units in mg/gDWh

708. cardiolipin (1-18:1, 2-18:1, 3-16:0, 4-18:1) [mitochondrial membrane] SLIME rxn
   cardiolipin (1-18:1, 2-18:1, 3-16:0, 4-18:1) [mitochondrial membrane] => 1.434 cardiolipin backbone [mitochondrial membrane] + 0.256429 C16:0 chain [cytoplasm] + 0.8474 C18:1 chain [cytoplasm]
   Note: NOTES: pseudo-reaction part of the SLIMEr formalism (PR #112); units in mg/gDWh

709. cardiolipin (1-18:1, 2-18:1, 3-16:1, 4-18:1) [mitochondrial membrane] SLIME rxn
   cardiolipin (1-18:1, 2-18:1, 3-16:1, 4-18:1) [mitochondrial membrane] => 1.42997 cardiolipin backbone [mitochondrial membrane] + 0.254413 C16:1 chain [cytoplasm] + 0.8474 C18:1 chain [cytoplasm]
   Note: NOTES: pseudo-reaction part of the SLIMEr formalism (PR #112); units in mg/gDWh

710. cardiolipin (1-16:0, 2-16:1, 3-18:1, 4-18:1) [mitochondrial membrane] SLIME rxn
   cardiolipin (1-16:0, 2-16:1, 3-18:1, 4-18:1) [mitochondrial membrane] => 1.40393 cardiolipin backbone [mitochondrial membrane] + 0.256429 C16:0 chain [cytoplasm] + 0.254413 C16:1 chain [cytoplasm] + 0.564934 C18:1 chain [cytoplasm]
   Note: NOTES: pseudo-reaction part of the SLIMEr formalism (PR #112); units in mg/gDWh

711. cardiolipin (1-16:1, 2-16:1, 3-18:1, 4-18:1) [mitochondrial membrane] SLIME rxn
   cardiolipin (1-16:1, 2-16:1, 3-18:1, 4-18:1) [mitochondrial membrane] => 1.40191 cardiolipin backbone [mitochondrial membrane] + 0.508826 C16:1 chain [cytoplasm] + 0.564934 C18:1 chain [cytoplasm]
   Note: NOTES: pseudo-reaction part of the SLIMEr formalism (PR #112); units in mg/gDWh

712. cardiolipin (1-18:0, 2-16:1, 3-18:1, 4-18:1) [mitochondrial membrane] SLIME rxn
   cardiolipin (1-18:0, 2-16:1, 3-18:1, 4-18:1) [mitochondrial membrane] => 1.43198 cardiolipin backbone [mitochondrial membrane] + 0.254413 C16:1 chain [cytoplasm] + 0.284483 C18:0 chain [cytoplasm] + 0.564934 C18:1 chain [cytoplasm]
   Note: NOTES: pseudo-reaction part of the SLIMEr formalism (PR #112); units in mg/gDWh

713. cardiolipin (1-18:1, 2-16:1, 3-18:1, 4-18:1) [mitochondrial membrane] SLIME rxn
   cardiolipin (1-18:1, 2-16:1, 3-18:1, 4-18:1) [mitochondrial membrane] => 1.42997 cardiolipin backbone [mitochondrial membrane] + 0.254413 C16:1 chain [cytoplasm] + 0.8474 C18:1 chain [cytoplasm]
   Note: NOTES: pseudo-reaction part of the SLIMEr formalism (PR #112); units in mg/gDWh

714. cardiolipin (1-16:0, 2-18:1, 3-18:1, 4-18:1) [mitochondrial membrane] SLIME rxn
   cardiolipin (1-16:0, 2-18:1, 3-18:1, 4-18:1) [mitochondrial membrane] => 1.43198 cardiolipin backbone [mitochondrial membrane] + 0.256429 C16:0 chain [cytoplasm] + 0.8474 C18:1 chain [cytoplasm]
   Note: NOTES: pseudo-reaction part of the SLIMEr formalism (PR #112); units in mg/gDWh

715. cardiolipin (1-16:1, 2-18:1, 3-18:1, 4-18:1) [mitochondrial membrane] SLIME rxn
   cardiolipin (1-16:1, 2-18:1, 3-18:1, 4-18:1) [mitochondrial membrane] => 1.42997 cardiolipin backbone [mitochondrial membrane] + 0.254413 C16:1 chain [cytoplasm] + 0.8474 C18:1 chain [cytoplasm]
   Note: NOTES: pseudo-reaction part of the SLIMEr formalism (PR #112); units in mg/gDWh

716. Sodium transport ATPase 5 (EC 3.6.3.7)
   ATP [cytoplasm] + H2O [cytoplasm] + sodium [cytoplasm] => ADP [cytoplasm] + H+ [cytoplasm] + phosphate [cytoplasm] + sodium [extracellular]
   Genes: AW171_hschr53033 [A0A0X8HTB9_9SACH]
   Note: NOTES: added after new annotation (PR #142)

717. 2-O-(6-phospho-alpha-D-mannosyl)-D-glycerate 6-phosphomannohydrolase, EC 3.2.1.24
   H2O + 2-O-(6-phospho-alpha-D-mannosyl)-D-glycerate => D-mannose 6-phosphate + D-Glycerate  (vacuole)
   Genes: AW171_hschr42396 [A0A109UYW8_9SACH]
   Note: NOTES: added after new annotation (PR #142)

718. D-mannose 6-phosphate transport (reversible)
   D-mannose 6-phosphate [vacuole] => D-mannose 6-phosphate [cytoplasm]
   Note: NOTES: added after Gapfilling (PR #185); MNXR101385

719. D-mannose 6-phosphate transport
   D-mannose 6-phosphate [cytoplasm] => D-mannose 6-phosphate [vacuole]
   Note: NOTES: added after Gapfilling (PR #185); MNXR101385

720. Mannose 6-phosphate transport via diffusion (extracellular to periplasm) (reversible)
   D-mannose 6-phosphate [cytoplasm] => D-mannose 6-phosphate [extracellular]
   Note: NOTES: added after the Biolog update (PR #149); seed:rxn08880;D-mannose 6-phosphate_P Source

721. Mannose 6-phosphate transport via diffusion (extracellular to periplasm)
   D-mannose 6-phosphate [extracellular] => D-mannose 6-phosphate [cytoplasm]
   Note: NOTES: added after the Biolog update (PR #149); seed:rxn08880;D-mannose 6-phosphate_P Source

722. Alpha-mannosidase (EC 3.2.1.24) (Alpha-D-mannoside mannohydrolase)
   H2O + alpha-D-mannoside => alpha-D-mannopyranose + non glycosylated sugar acceptor  (vacuole)
   Genes: AW171_hschr42396 [A0A109UYW8_9SACH]
   Note: NOTES: added after new annotation (PR #142)

723. Putative lipoate-protein ligase A (EC 6.3.1.20) (Altered inheritance rate of mitochondria protein 22)
   ATP + H+ + (R)-Lipoate => diphosphate + Lipoyl-AMP  (cytoplasm)
   Genes: A0A109UXK4_9SACH
   Note: NOTES: added after new annotation (PR #142)

724. [lipoyl-carrier protein]-L-lysine:lipoate ligase (AMP-forming), EC 6.3.1.20
   ATP + (R)-Lipoate + Apoprotein => AMP + diphosphate + Protein N6-(lipoyl)lysine  (cytoplasm)
   Genes: A0A109UXK4_9SACH
   Note: NOTES: added after new annotation (PR #142)

725. ATP:D-fructose-6-phosphate 2-phosphotransferase, EC 2.7.1.105, 3.1.3.46
   ATP + beta-D-Fructose 6-phosphate => ADP + beta-D-fructose 2,6-bisphosphate + H+  (cytoplasm)
   Genes: AW171_hschr63812 [A0A0X8HUQ6_9SACH]
   Note: NOTES: added after new annotation (PR #142)

726. Putative esterase YMR210W (EC 3.1.1.-)
   H2O + 1-oleoyl-sn-glycerol => glycerol + H+ + oleate  (cytoplasm)
   Genes: A0A120K2C7_9SACH
   Note: NOTES: added after new annotation (PR #142)

727. glycerol transport via channel
   glycerol [cytoplasm] => glycerol [extracellular]
   Genes: A0A109UZY1_9SACH

728. glycerol transport
   glycerol [extracellular] + H+ [extracellular] => glycerol [cytoplasm] + H+ [cytoplasm]
   Genes: A0A109UZC5_9SACH or A0A0X8HT35_9SACH

729. glycerol transport, lipid particle-cytoplasm (reversible)
   glycerol [cytoplasm] => glycerol [lipid particle]

730. glycerol transport, lipid particle-cytoplasm
   glycerol [lipid particle] => glycerol [cytoplasm]

731. oleate [cytoplasm] SLIME rxn
   oleate => 0.281459 fatty acid backbone + 0.282467 C18:1 chain  (cytoplasm)
   Note: NOTES: pseudo-reaction part of the SLIMEr formalism (PR #112); units in mg/gDWh

732. lipid backbone pseudoreaction
   0.00403698 1-phosphatidyl-1D-myo-inositol backbone + 0.0155297 ergosterol + 0.00397593 ergosterol ester backbone + 0.00086467 fatty acid backbone + 0.00347644 phosphatidyl-L-serine backbone + 0.0150624 phosphatidylcholine backbone + 0.00404808 phosphatidylethanolamine backbone + 0.0040059 triglyceride backbone => lipid backbone  (cytoplasm)
   Note: NOTES: pseudo-reaction part of the SLIMEr formalism (PR #112); units in mg/gDWh

733. octadecenoate (n-C18:1) transport, cytoplasm-peroxisome
   oleate [cytoplasm] => oleate [peroxisome]
   Genes: A0A0X8HR74_9SACH and A0A109UX13_9SACH

734. octadecenoate (n-C18:1) transport, cytoplasm-peroxisome (reversible)
   oleate [peroxisome] => oleate [cytoplasm]
   Genes: A0A0X8HR74_9SACH and A0A109UX13_9SACH

735. oleate transport, cytoplasm-ER membrane
   oleate [cytoplasm] => oleate [endoplasmic reticulum membrane]

736. oleate transport, cytoplasm-ER membrane (reversible)
   oleate [endoplasmic reticulum membrane] => oleate [cytoplasm]

737. octadecenoate (n-C18:1) transport, cytoplasm-lipid particle
   oleate [cytoplasm] => oleate [lipid particle]

738. octadecenoate (n-C18:1) transport, cytoplasm-lipid particle (reversible)
   oleate [lipid particle] => oleate [cytoplasm]

739. oleate transport
   oleate [cytoplasm] => oleate [mitochondrion]
   Note: NOTES: added after Gapfilling (PR #185); MNXR99110

740. oleate transport (reversible)
   oleate [mitochondrion] => oleate [cytoplasm]
   Note: NOTES: added after Gapfilling (PR #185); MNXR99110

741. octadecenoate (n-C18:1) transport (reversible)
   oleate [cytoplasm] => oleate [extracellular]

742. octadecenoate (n-C18:1) transport
   oleate [extracellular] => oleate [cytoplasm]

743. oleate transport, cell envelope-cytoplasm (reversible)
   oleate [cytoplasm] => oleate [cell envelope]

744. oleate transport, cell envelope-cytoplasm
   oleate [cell envelope] => oleate [cytoplasm]

745. Iron sulfur cluster assembly protein 2, mitochondrial (Iron sulfur cluster scaffold protein 2)
   S-sulfanyl-[L-cysteine desulfurase] + [disordered-form [Fe-S] cluster scaffold protein] => S-sulfanyl-[cysteine desulfurase]-[disordered-form scaffold protein] complex  (mitochondrion)
   Genes: AW171_hschr31632 [A0A109UYB8_9SACH]
   Note: NOTES: added after new annotation (PR #142)

746. Maltodextrin glucosidase (maltotriose), EC 3.2.1.20
   H2O + alpha-maltotriose => D-glucose + maltose  (extracellular)
   Note: NOTES: added after the Biolog update (PR #149); seed:rxn05746;alpha-maltotriose_C Source

747. alpha-glucosidase (reversible), EC 3.2.1.20
   D-fructose + D-glucose => H2O + turanose  (extracellular)
   Note: NOTES: added after the Biolog update (PR #149); sabiork:11699;turanose_C Source

748. alpha-glucosidase, EC 3.2.1.20
   H2O + turanose => D-fructose + D-glucose  (extracellular)
   Note: NOTES: added after the Biolog update (PR #149); sabiork:11699;turanose_C Source

749. Pyrophosphate transport in via proton symport
   2 H+ [extracellular] + diphosphate [extracellular] => diphosphate [cytoplasm] + 2 H+ [cytoplasm]
   Note: NOTES: added after the Biolog update (PR #149); seed:rxn11395;diphosphate_P Source

750. AMP transport in/out via proton symport
   H+ [extracellular] + AMP [extracellular] => AMP [cytoplasm] + H+ [cytoplasm]
   Note: NOTES: added after the Biolog update (PR #149); seed:rxn05497;AMP_P Source

751. CMP transport in/out via proton symport
   H+ [extracellular] + CMP [extracellular] => CMP [cytoplasm] + H+ [cytoplasm]
   Note: NOTES: added after the Biolog update (PR #149); seed:rxn05525;CMP_P Source

752. R06790
   H+ + phenylacetic acid => 4-hydroxyphenyl acetate  (cytoplasm)
   Note: NOTES: metabolites observed in metabolomics data (PR #156)

753. Dihydroxy-acid dehydratase, mitochondrial
   3-methyl-2-oxobutanoate => 3-hydroxy-3-methyl-2-oxobutanoate  (cytoplasm)
   Note: NOTES: metabolites observed in metabolomics data (PR #156)

754. Ketol-acid reductoisomerase, mitochondrial
   NADPH + 2-acetyllactic acid => H+ + NADP(+) + 3-hydroxy-3-methyl-2-oxobutanoate  (cytoplasm)
   Note: NOTES: metabolites observed in metabolomics data (PR #156)

755. stachyose synthase, EC 2.4.1.-
   sucrose + stachyose => 2 raffinose  (cytoplasm)
   Note: NOTES: metabolites observed in metabolomics data (PR #156)

756. phosphate transport
   phosphate [cytoplasm] => phosphate [Golgi]
   Note: NOTES: added after Gapfilling (PR #185); MNXR102871

757. UDP transport
   UDP [cytoplasm] => UDP [Golgi]
   Note: NOTES: added after Gapfilling (PR #185); MNXR105076

758. UDP transport
   UDP [cytoplasm] => UDP [nucleus]
   Note: NOTES: added after Gapfilling (PR #185); MNXR105076

759. ATP transport, EC 2.7.4.6
   ATP [cytoplasm] + ADP [vacuole] => ADP [cytoplasm] + ATP [vacuole]
   Note: NOTES: added after Gapfilling (PR #185); MNXR96123

760. ATP transport, EC 2.7.4.6
   ATP [cytoplasm] + ADP [endoplasmic reticulum membrane] => ADP [cytoplasm] + ATP [endoplasmic reticulum membrane]
   Note: NOTES: added after Gapfilling (PR #185); MNXR96123

761. MNXR100447
   ATP [cytoplasm] + glutathione [extracellular] + H2O [cytoplasm] => ADP [cytoplasm] + glutathione [cytoplasm] + H+ [cytoplasm] + phosphate [cytoplasm]
   Genes: A0A0X8HU71_9SACH

762. MNXR103101, EC 1.14.13.7
   FADH2 + acryloyl-CoA => FAD + H+ + propionyl-CoA  (cytoplasm)
   Genes: AW171_hschr2930 [A0A109UX68_9SACH]

763. C-3 sterol keto reductase (4-methylzymosterol), EC 1.1.1.270
   3-dehydro-4-methylzymosterol + H+ + NADPH => 4alpha-methylzymosterol + NADP(+)  (cytoplasm)
   Genes: A0A120K123_9SACH
   Note: NOTES: added after Gapfilling;

764. C-3 sterol keto reductase (zymosterol), EC 1.1.1.270
   H+ + NADPH + zymosterol intermediate 2 => NADP(+) + zymosterol  (cytoplasm)
   Genes: A0A120K123_9SACH
   Note: NOTES: added after Gapfilling;

765. zymosterol transport, cytoplasm-ER membrane
   zymosterol [cytoplasm] => zymosterol [endoplasmic reticulum membrane]

766. zymosterol transport, ER membrane-lipid particle
   zymosterol [endoplasmic reticulum membrane] => zymosterol [lipid particle]

767. zymosterol transport, ER membrane-lipid particle (reversible)
   zymosterol [lipid particle] => zymosterol [endoplasmic reticulum membrane]

768. zymosterol transport, cytoplasm-ER membrane (reversible)
   zymosterol [endoplasmic reticulum membrane] => zymosterol [cytoplasm]

769. zymosterol transport (reversible)
   zymosterol [cytoplasm] => zymosterol [cell envelope]
   Genes: AW171_hschr74143 [A0A0X8HVG0_9SACH]

770. zymosterol transport
   zymosterol [cell envelope] => zymosterol [cytoplasm]
   Genes: AW171_hschr74143 [A0A0X8HVG0_9SACH]

771. zymosterol transport (reversible)
   zymosterol [cell envelope] => zymosterol [extracellular]
   Genes: AW171_hschr74143 [A0A0X8HVG0_9SACH]

772. zymosterol transport
   zymosterol [extracellular] => zymosterol [cell envelope]
   Genes: AW171_hschr74143 [A0A0X8HVG0_9SACH]

773. phosphoribosylanthranilate isomerase, EC 5.3.1.24
   N-(5-phospho-beta-D-ribosyl)anthranilate => 1-(2-carboxyphenylamino)-1-deoxy-D-ribulose 5-phosphate  (cytoplasm)
   Genes: A0A0X8HUA9_9SACH
   Note: NOTES: added after Gapfilling;